RNA polymerase - Pongo abelii (Sumatran orangutan)
KEGG pathway pon03020
Organism: Pongo abelii (Sumatran orangutan) (Eukaryotes > Animals > Mammals > Primates)
Projected from a reference pathway through KEGG orthologs, so not all of it need apply to this organism.
Class: Genetic Information Processing > Transcription

[Genes]
- POLR1A (100174438): DNA-directed RNA polymerase I subunit RPA1 [K02999; EC 2.7.7.6]
- POLR1H (100438410): DNA-directed RNA polymerase I subunit RPA12 [K03000]
- POLR1B (100171727): DNA-directed RNA polymerase I subunit RPA2 [K03002; EC 2.7.7.6]
- POLR1F (100461863): DNA-directed RNA polymerase I subunit RPA43 [K03004]
- POLR1E (100455550): DNA-directed RNA polymerase I subunit RPA49 isoform X2 [K03005]
- POLR2A (100432084): DNA-directed RNA polymerase II subunit RPB1 [K03006; EC 2.7.7.6]
- POLR2L (100437794): DNA-directed RNA polymerases I, II, and III subunit RPABC5 [K03007]
- POLR2J (100445567): DNA-directed RNA polymerase II subunit RPB11-a [K03008]
- POLR2K (100455413): DNA-directed RNA polymerases I, II, and III subunit RPABC4 [K03009]
- 112128604: DNA-directed RNA polymerases I, II, and III subunit RPABC4 [K03009]
- 112135814: DNA-directed RNA polymerases I, II, and III subunit RPABC4 [K03009]
- POLR2B (100446677): DNA-directed RNA polymerase II subunit RPB2 [K03010; EC 2.7.7.6]
- POLR2C (100439292): DNA-directed RNA polymerase II subunit RPB3 [K03011]
- POLR2D (100443816): DNA-directed RNA polymerase II subunit RPB4 [K03012]
- POLR2E (100173829): DNA-directed RNA polymerases I, II, and III subunit RPABC1 [K03013]
- POLR2F (100174705): DNA-directed RNA polymerases I, II, and III subunit RPABC2 [K03014]
- POLR2G (100450512): DNA-directed RNA polymerase II subunit RPB7 [K03015]
- POLR2H (100452428): DNA-directed RNA polymerases I, II, and III subunit RPABC3 [K03016]
- POLR2I (100447409): DNA-directed RNA polymerase II subunit RPB9 [K03017]
- POLR3A (100448944): DNA-directed RNA polymerase III subunit RPC1 [K03018; EC 2.7.7.6]
- POLR3K (100459586): DNA-directed RNA polymerase III subunit RPC10 [K03019]
- 129051111: DNA-directed RNA polymerase III subunit RPC11 [K03019]
- 103892199: DNA-directed RNA polymerases I and III subunit RPAC2 [K03020]
- POLR3B (100294538): DNA-directed RNA polymerase III subunit RPC2 isoform X1 [K03021; EC 2.7.7.6]
- POLR3H (100445066): DNA-directed RNA polymerase III subunit RPC8 [K03022]
- 100457679: DNA-directed RNA polymerase III subunit RPC8 [K03022]
- POLR3C (100431311): DNA-directed RNA polymerase III subunit RPC3 [K03023]
- POLR3GL (100433086): DNA-directed RNA polymerase III subunit RPC7-like [K03024]
- POLR3G (100452938): DNA-directed RNA polymerase III subunit RPC7 isoform X1 [K03024]
- POLR3F (100457054): DNA-directed RNA polymerase III subunit RPC6 [K03025]
- POLR3D (100453455): DNA-directed RNA polymerase III subunit RPC4 [K03026]
- POLR1C (100443135): DNA-directed RNA polymerases I and III subunit RPAC1 [K03027]
- POLR3E (100458123): DNA-directed RNA polymerase III subunit RPC5 isoform X1 [K14721]
- POLR2M (100171742): DNA-directed RNA polymerase II subunit GRINL1A [K21987]
- CRCP (103891094): DNA-directed RNA polymerase III subunit RPC9 isoform X1 [K25304]
- POLR1G (100459361): DNA-directed RNA polymerase I subunit RPA34 [K25436]
